Organism: Tripterygium wilfordii
Source: MapMan bin assignment (PLAZA 5.0)

Lectin (3):
TWI75G1448, TWI14G0053, TWI23G0842

Lectin (5):
TWI12G1401, TWI15G1147, TWI18G1366, TWI36G0511, TWI56G0583

MapMan bin: Protein homeostasis > protein quality control > ER Quality Control (ERQC) machinery > calnexin/calreticulin chaperone system > CNX-CRT cycle
Identifier: 19.1.1.1.1
Parent bin: Protein homeostasis > protein quality control > ER Quality Control (ERQC) machinery > calnexin/calreticulin chaperone system
Child terms with annotated genes: Protein homeostasis > protein quality control > ER Quality Control (ERQC) machinery > calnexin/calreticulin chaperone system > CNX-CRT cycle > lectin chaperone (CNX) (3); Protein homeostasis > protein quality control > ER Quality Control (ERQC) machinery > calnexin/calreticulin chaperone system > CNX-CRT cycle > lectin chaperone (CRT) (5)
